Photobacterium_phosphoreum_MAG_01__testmultiplegenomes_RAST_fbamodel_SEED_model (TheMEMOLab/SalmonMicrobialGenomeAtlas_SMGA): Reactions with no subsystem (part 1 of 2)
Organism: Photobacterium phosphoreum
245 reactions and 122 genes.

1. D glucose 6 phosphate aldose ketose isomerase (rxn00558_c0), EC 5.3.1.9
   D-glucose-6-phosphate <=> D-fructose-6-phosphate  (cytosol_0)
   Genes: Photobacterium_phosphoreum_MAG_01__testmultiplegenomes.RAST.CDS.300

2. 3-Hydroxy-2-methylpropanoate:NAD+ oxidoreductase (rxn01480_c0), EC 1.1.1.31
   NAD + 3-Hydroxyisobutyrate <=> NADH + H+ + 3-Oxo-2-methylpropanoate  (cytosol_0)
   Genes: Photobacterium_phosphoreum_MAG_01__testmultiplegenomes.RAST.CDS.854

3. Dihydrolipoamide:NAD+ oxidoreductase (rxn01241_c0), EC 1.8.1.4
   NAD + Dihydrolipoamide <=> NADH + H+ + Lipoamide  (cytosol_0)
   Genes: Photobacterium_phosphoreum_MAG_01__testmultiplegenomes.RAST.CDS.1040

4. Ferredoxin:NADP+ oxidoreductase (rxn05937_c0), EC 1.18.1.2
   NADP + H+ + Reducedferredoxin => NADPH + Oxidizedferredoxin  (cytosol_0)
   Genes: Photobacterium_phosphoreum_MAG_01__testmultiplegenomes.RAST.CDS.179

5. hydrogen ferredoxin oxidoreductase (rxn05759_c0), EC 1.12.7.2, 1.12.99.-
   2 H+ + 2 Reducedferredoxin <=> 2 Oxidizedferredoxin + H2  (cytosol_0)
   Genes: Photobacterium_phosphoreum_MAG_01__testmultiplegenomes.RAST.CDS.920 or Photobacterium_phosphoreum_MAG_01__testmultiplegenomes.RAST.CDS.1272 or Photobacterium_phosphoreum_MAG_01__testmultiplegenomes.RAST.CDS.1271

6. palmitoyl-lipoteichoic acid synthesis (n=24), linked, glucose substituted (rxn10298_c0), EC 2.4.1.52
   24 UDP-glucose + Palmitoyllipoteichoic acid (n=24), linked, unsubstituted <=> 24 UDP + Palmitoyllipoteichoic acid (n=24), linked, glucose substituted  (cytosol_0)
   Genes: Photobacterium_phosphoreum_MAG_01__testmultiplegenomes.RAST.CDS.160

7. FACOAL160(ISO) (rxn05250_c0), EC 6.2.1.3
   ATP + CoA + fa6 => PPi + AMP + fa6coa  (cytosol_0)
   Genes: Photobacterium_phosphoreum_MAG_01__testmultiplegenomes.RAST.CDS.1089

8. isohexadecanoyl-glycerol-3-phosphate O-acyltransferase (rxn10210_c0), EC 2.3.1.15
   Glycerol-3-phosphate + fa6coa => CoA + 1-isohexadecanoyl-sn-glycerol 3-phosphate  (cytosol_0)
   Genes: Photobacterium_phosphoreum_MAG_01__testmultiplegenomes.RAST.CDS.104

9. DNA replication (rxn13783_c0)
   => DNA replication  (cytosol_0)
   Genes: Photobacterium_phosphoreum_MAG_01__testmultiplegenomes.RAST.CDS.634 or (Photobacterium_phosphoreum_MAG_01__testmultiplegenomes.RAST.CDS.664 and Photobacterium_phosphoreum_MAG_01__testmultiplegenomes.RAST.CDS.191 and Photobacterium_phosphoreum_MAG_01__testmultiplegenomes.RAST.CDS.868 and Photobacterium_phosphoreum_MAG_01__testmultiplegenomes.RAST.CDS.533 and Photobacterium_phosphoreum_MAG_01__testmultiplegenomes.RAST.CDS.865 and Photobacterium_phosphoreum_MAG_01__testmultiplegenomes.RAST.CDS.867) or Photobacterium_phosphoreum_MAG_01__testmultiplegenomes.RAST.CDS.689 or Photobacterium_phosphoreum_MAG_01__testmultiplegenomes.RAST.CDS.755 or Photobacterium_phosphoreum_MAG_01__testmultiplegenomes.RAST.CDS.1083

10. GramNegativeBiomass auto biomass (bio1)
   0.0792636 L-Histidine + 0.219088 L-Glutamine + 0.0311453 Stearoylcardiolipin (B. subtilis) + 0.127801 L-Methionine + 0.154519 L-Phenylalanine + 0.00280616 Menaquinone 8 + 0.00280616 fe3 + 0.00280616 NADP + 0.00280616 TPP + 0.0472019 L-Tryptophan + 0.00280616 CoA + 0.0250106 core oligosaccharide lipid A + 0.179456 L-Serine + 0.352233 L-Valine + 0.00280616 Ca2+ + 0.00280616 S-Adenosyl-L-methionine + 0.0250106 Bactoprenyl diphosphate + 0.00280616 K+ + 0.00280616 Spermidine + 0.0761465 L-Cysteine + 0.200831 L-Aspartate + 0.00280616 Heme + 0.0841036 CTP + 0.00280616 Cl- + 0.0186496 dATP + 0.0908319 UTP + 0.0311453 phosphatidylethanolamine dioctadecanoyl + 0.00280616 Pyridoxal phosphate + 0.211073 L-Threonine + 0.246697 L-Arginine + 0.0250106 Peptidoglycan polymer (n subunits) + 40.1102 ATP + 0.00280616 Mn2+ + 0.200831 L-Asparagine + 0.00280616 2-Demethylmenaquinone 8 + 0.00280616 Zn2+ + 0.219088 L-Glutamate + 0.120677 L-Tyrosine + DNA replication + 0.50987 Glycine + 0.00280616 NAD + 0.00280616 Riboflavin + 0.0186496 TTP + 0.00280616 Putrescine + 0.0133944 dGTP + 0.00280616 Sulfate + 0.00280616 Mg + 0.00280616 Calomide + 0.00280616 Ubiquinone-8 + 0.285438 L-Lysine + 0.00280616 Tetrahydrofolate + 0.0133944 dCTP + 0.00280616 ACP + Protein biosynthesis + 35.5403 H2O + 0.135407 GTP + 0.184355 L-Proline + 0.00280616 FMN + 0.00280616 UDP-N-acetylglucosamine + 0.427934 L-Alanine + 0.00280616 Co2+ + 0.0311453 Phosphatidylglycerol dioctadecanoyl + 0.00280616 10-Formyltetrahydrofolate + 0.00280616 Cu2+ + RNA transcription + 0.00280616 5-Methyltetrahydrofolate + 0.00280616 BIOT + 0.00280616 GSH + 0.00280616 FAD + 0.375389 L-Leucine + 0.241799 L-Isoleucine + 0.00280616 Fe2+ + 0.00280616 Siroheme => 40 H+ + 0.00280616 Cobinamide + 0.484606 PPi + 0.00280616 apo-ACP + 0.00280616 Dimethylbenzimidazole + Biomass + 0.0250106 Peptidoglycan polymer (n-1 subunits) + 39.9972 Phosphate + 40 ADP  (cytosol_0)

11. Peptidoglycan subunit synthesis (rxn10199_c0)
   Undecaprenyl-diphospho-N-acetylmuramoyl--N-acetylglucosamine-L-ala-D-glu-meso-2-6-diaminopimeloyl-D-ala-D-ala + Peptidoglycan polymer (n-1 subunits) <=> Bactoprenyl diphosphate + Peptidoglycan polymer (n subunits)  (cytosol_0)
   Genes: Photobacterium_phosphoreum_MAG_01__testmultiplegenomes.RAST.CDS.204 or Photobacterium_phosphoreum_MAG_01__testmultiplegenomes.RAST.CDS.1016

12. isohexadecanoyl-Phosphatidylglycerophosphate phosphohydrolase (rxn10270_c0), EC 3.1.3.27
   H2O + Diisohexadecanoylphosphatidylglycerophosphate => Phosphate + H+ + Diisohexadecanoylphosphatidylglycerol  (cytosol_0)
   Genes: Photobacterium_phosphoreum_MAG_01__testmultiplegenomes.RAST.CDS.733

13. aminopeptidase (rxn12637_c0), EC 3.4.13.18
   H2O + gly-asp-L <=> Glycine + L-Aspartate  (cytosol_0)
   Genes: Photobacterium_phosphoreum_MAG_01__testmultiplegenomes.RAST.CDS.517 or Photobacterium_phosphoreum_MAG_01__testmultiplegenomes.RAST.CDS.756 or (Photobacterium_phosphoreum_MAG_01__testmultiplegenomes.RAST.CDS.39 or Photobacterium_phosphoreum_MAG_01__testmultiplegenomes.RAST.CDS.40)

14. Gly-Phe aminopeptidase (rxn12846_c0), EC 3.4.11.2
   H2O + Gly-Phe <=> Glycine + L-Phenylalanine  (cytosol_0)
   Genes: Photobacterium_phosphoreum_MAG_01__testmultiplegenomes.RAST.CDS.517 or Photobacterium_phosphoreum_MAG_01__testmultiplegenomes.RAST.CDS.756 or (Photobacterium_phosphoreum_MAG_01__testmultiplegenomes.RAST.CDS.39 or Photobacterium_phosphoreum_MAG_01__testmultiplegenomes.RAST.CDS.40)

15. aminopeptidase (rxn12641_c0), EC 3.4.13.18
   H2O + L-alanylglycine <=> Glycine + L-Alanine  (cytosol_0)
   Genes: Photobacterium_phosphoreum_MAG_01__testmultiplegenomes.RAST.CDS.517 or Photobacterium_phosphoreum_MAG_01__testmultiplegenomes.RAST.CDS.756 or (Photobacterium_phosphoreum_MAG_01__testmultiplegenomes.RAST.CDS.39 or Photobacterium_phosphoreum_MAG_01__testmultiplegenomes.RAST.CDS.40)

16. Gly-Try aminopeptidase (rxn12847_c0), EC 3.4.11.2
   H2O + Gly-Tyr <=> Glycine + L-Tyrosine  (cytosol_0)
   Genes: Photobacterium_phosphoreum_MAG_01__testmultiplegenomes.RAST.CDS.517 or Photobacterium_phosphoreum_MAG_01__testmultiplegenomes.RAST.CDS.756 or (Photobacterium_phosphoreum_MAG_01__testmultiplegenomes.RAST.CDS.40 or Photobacterium_phosphoreum_MAG_01__testmultiplegenomes.RAST.CDS.39)

17. aminopeptidase (rxn12646_c0), EC 3.4.13.18
   H2O + Gly-Gln <=> Glycine + L-Glutamine  (cytosol_0)
   Genes: Photobacterium_phosphoreum_MAG_01__testmultiplegenomes.RAST.CDS.517 or Photobacterium_phosphoreum_MAG_01__testmultiplegenomes.RAST.CDS.756 or (Photobacterium_phosphoreum_MAG_01__testmultiplegenomes.RAST.CDS.39 or Photobacterium_phosphoreum_MAG_01__testmultiplegenomes.RAST.CDS.40)

18. Gly-Cys aminopeptidase (rxn12844_c0), EC 3.4.11.2
   H2O + Gly-Cys <=> Glycine + L-Cysteine  (cytosol_0)
   Genes: Photobacterium_phosphoreum_MAG_01__testmultiplegenomes.RAST.CDS.517 or Photobacterium_phosphoreum_MAG_01__testmultiplegenomes.RAST.CDS.756 or (Photobacterium_phosphoreum_MAG_01__testmultiplegenomes.RAST.CDS.39 or Photobacterium_phosphoreum_MAG_01__testmultiplegenomes.RAST.CDS.40)

19. methionyl aminopeptidase (rxn12634_c0)
   H2O + gly-glu-L <=> L-Glutamate + Glycine  (cytosol_0)
   Genes: Photobacterium_phosphoreum_MAG_01__testmultiplegenomes.RAST.CDS.517 or Photobacterium_phosphoreum_MAG_01__testmultiplegenomes.RAST.CDS.756 or (Photobacterium_phosphoreum_MAG_01__testmultiplegenomes.RAST.CDS.40 or Photobacterium_phosphoreum_MAG_01__testmultiplegenomes.RAST.CDS.39)

20. 10-Formyltetrahydrofolate:L-glutamate ligase (ADP-forming) (rxn01210_c0), EC 6.3.2.12, 6.3.2.17
   ATP + L-Glutamate + 10-Formyltetrahydrofolate => ADP + Phosphate + H+ + 10-Formyl-THF-L-glutamate  (cytosol_0)
   Genes: Photobacterium_phosphoreum_MAG_01__testmultiplegenomes.RAST.CDS.614 and Photobacterium_phosphoreum_MAG_01__testmultiplegenomes.RAST.CDS.614

21. methionyl aminopeptidase (rxn12640_c0)
   H2O + ala-L-glu-L <=> L-Glutamate + L-Alanine  (cytosol_0)
   Genes: Photobacterium_phosphoreum_MAG_01__testmultiplegenomes.RAST.CDS.517 or Photobacterium_phosphoreum_MAG_01__testmultiplegenomes.RAST.CDS.756 or (Photobacterium_phosphoreum_MAG_01__testmultiplegenomes.RAST.CDS.40 or Photobacterium_phosphoreum_MAG_01__testmultiplegenomes.RAST.CDS.39)

22. gamma glutamyltranspeptidase family protein (rxn02792_c0), EC 2.3.2.2
   L-Glutamate + H+ + L-3-Cyanoalanine => H2O + CO2 + gamma-Glutamyl-3-aminopropiononitrile  (cytosol_0)
   Genes: Photobacterium_phosphoreum_MAG_01__testmultiplegenomes.RAST.CDS.974

23. methionyl aminopeptidase (rxn12644_c0)
   H2O + ala-L-Thr-L <=> L-Alanine + L-Threonine  (cytosol_0)
   Genes: Photobacterium_phosphoreum_MAG_01__testmultiplegenomes.RAST.CDS.517 or Photobacterium_phosphoreum_MAG_01__testmultiplegenomes.RAST.CDS.756 or (Photobacterium_phosphoreum_MAG_01__testmultiplegenomes.RAST.CDS.40 or Photobacterium_phosphoreum_MAG_01__testmultiplegenomes.RAST.CDS.39)

24. aminopeptidase (rxn12639_c0), EC 3.4.13.18
   H2O + Ala-Gln <=> L-Alanine + L-Glutamine  (cytosol_0)
   Genes: Photobacterium_phosphoreum_MAG_01__testmultiplegenomes.RAST.CDS.517 or Photobacterium_phosphoreum_MAG_01__testmultiplegenomes.RAST.CDS.756 or (Photobacterium_phosphoreum_MAG_01__testmultiplegenomes.RAST.CDS.39 or Photobacterium_phosphoreum_MAG_01__testmultiplegenomes.RAST.CDS.40)

25. aminopeptidase (rxn12633_c0), EC 3.4.13.18
   H2O + ala-L-asp-L <=> L-Alanine + L-Aspartate  (cytosol_0)
   Genes: Photobacterium_phosphoreum_MAG_01__testmultiplegenomes.RAST.CDS.517 or Photobacterium_phosphoreum_MAG_01__testmultiplegenomes.RAST.CDS.756 or (Photobacterium_phosphoreum_MAG_01__testmultiplegenomes.RAST.CDS.40 or Photobacterium_phosphoreum_MAG_01__testmultiplegenomes.RAST.CDS.39)

26. aminopeptidase (rxn12642_c0), EC 3.4.13.18
   H2O + Ala-His <=> L-Alanine + L-Histidine  (cytosol_0)
   Genes: Photobacterium_phosphoreum_MAG_01__testmultiplegenomes.RAST.CDS.517 or Photobacterium_phosphoreum_MAG_01__testmultiplegenomes.RAST.CDS.756 or (Photobacterium_phosphoreum_MAG_01__testmultiplegenomes.RAST.CDS.39 or Photobacterium_phosphoreum_MAG_01__testmultiplegenomes.RAST.CDS.40)

27. methionyl aminopeptidase (rxn12636_c0)
   H2O + H+ + met-L-ala-L <=> L-Alanine + L-Methionine  (cytosol_0)
   Genes: Photobacterium_phosphoreum_MAG_01__testmultiplegenomes.RAST.CDS.517 or Photobacterium_phosphoreum_MAG_01__testmultiplegenomes.RAST.CDS.756 or (Photobacterium_phosphoreum_MAG_01__testmultiplegenomes.RAST.CDS.39 or Photobacterium_phosphoreum_MAG_01__testmultiplegenomes.RAST.CDS.40)

28. aminopeptidase (rxn12635_c0), EC 3.4.13.18
   H2O + Gly-Met <=> Glycine + L-Methionine  (cytosol_0)
   Genes: Photobacterium_phosphoreum_MAG_01__testmultiplegenomes.RAST.CDS.517 or Photobacterium_phosphoreum_MAG_01__testmultiplegenomes.RAST.CDS.756 or (Photobacterium_phosphoreum_MAG_01__testmultiplegenomes.RAST.CDS.39 or Photobacterium_phosphoreum_MAG_01__testmultiplegenomes.RAST.CDS.40)

29. Gly-Leu aminopeptidase (rxn12845_c0), EC 3.4.11.2
   H2O + Gly-Leu <=> Glycine + L-Leucine  (cytosol_0)
   Genes: Photobacterium_phosphoreum_MAG_01__testmultiplegenomes.RAST.CDS.517 or Photobacterium_phosphoreum_MAG_01__testmultiplegenomes.RAST.CDS.756 or (Photobacterium_phosphoreum_MAG_01__testmultiplegenomes.RAST.CDS.39 or Photobacterium_phosphoreum_MAG_01__testmultiplegenomes.RAST.CDS.40)

30. methionyl aminopeptidase (rxn12645_c0)
   H2O + gly-asn-L <=> Glycine + L-Asparagine  (cytosol_0)
   Genes: Photobacterium_phosphoreum_MAG_01__testmultiplegenomes.RAST.CDS.517 or Photobacterium_phosphoreum_MAG_01__testmultiplegenomes.RAST.CDS.756 or (Photobacterium_phosphoreum_MAG_01__testmultiplegenomes.RAST.CDS.39 or Photobacterium_phosphoreum_MAG_01__testmultiplegenomes.RAST.CDS.40)

31. O-Succinyl-L-homoserine succinate-lyase (adding cysteine) (rxn01816_c0), EC 2.5.1.48
   Succinate + H+ + Cystathionine <=> L-Cysteine + O-Succinyl-L-homoserine  (cytosol_0)
   Genes: Photobacterium_phosphoreum_MAG_01__testmultiplegenomes.RAST.CDS.194

32. Sulfate adenyltransferase (rxn09240_c0)
   H2O + ATP + GTP + Sulfate => Phosphate + PPi + GDP + H+ + APS  (cytosol_0)
   Genes: Photobacterium_phosphoreum_MAG_01__testmultiplegenomes.RAST.CDS.269 and Photobacterium_phosphoreum_MAG_01__testmultiplegenomes.RAST.CDS.268

33. AMP sulfite thioredoxin disulfide oxidoreductaseadenosine 5 phosphosulfate forming (rxn05256_c0), EC 1.8.4.10
   APS + trdrd => AMP + H+ + Sulfite + trdox  (cytosol_0)
   Genes: Photobacterium_phosphoreum_MAG_01__testmultiplegenomes.RAST.CDS.278

34. peptide-methionine:thioredoxin-disulfide S-oxidoreductase (rxn07438_c0), EC 1.8.4.12
   H2O + trdox + Peptide-L-methionine <=> trdrd + Peptide-L-methionine (R)-S-oxide  (cytosol_0)
   Genes: Photobacterium_phosphoreum_MAG_01__testmultiplegenomes.RAST.CDS.562

35. hydrogen peroxide reductase (thioredoxin) (rxn09296_c0), EC 1.11.1.-
   H2O2 + trdrd => 2 H2O + trdox  (cytosol_0)
   Genes: Photobacterium_phosphoreum_MAG_01__testmultiplegenomes.RAST.CDS.651

36. Lysophospholipase L1 (2-acylglycerophosphoethanolamine, n-C16:1) (periplasm) (rxn08807_c0), EC 3.1.1.5
   H2O + 1-Acyl-sn-glycero-3-phosphoethanolamine hexadec-9-enoyl <=> H+ + Glycerophosphoethanolamine + hexadecenoate  (cytosol_0)
   Genes: Photobacterium_phosphoreum_MAG_01__testmultiplegenomes.RAST.CDS.77

37. Lysophospholipase L2 (2-acylglycerophosphoethanolamine, n-C12:0) (rxn08838_c0), EC 3.1.1.5
   H2O + 2-Acyl-sn-glycero-3-phosphoethanolamine dodecanoyl <=> H+ + Glycerophosphoethanolamine + ddca  (cytosol_0)
   Genes: Photobacterium_phosphoreum_MAG_01__testmultiplegenomes.RAST.CDS.77

38. Lysophospholipase L2 (2-acylglycerophosphoethanolamine, n-C16:0) (rxn08841_c0), EC 3.1.1.5
   H2O + 2-Acyl-sn-glycero-3-phosphoethanolamine (n-C16:0) <=> H+ + Palmitate + Glycerophosphoethanolamine  (cytosol_0)
   Genes: Photobacterium_phosphoreum_MAG_01__testmultiplegenomes.RAST.CDS.77

39. Lysophospholipase L1 (2-acylglycerophosphotidate, n-C16:0) (periplasm) (rxn08799_c0), EC 3.1.1.5
   H2O + 1-hexadecanoyl-sn-glycerol 3-phosphate <=> 2 H+ + Glycerol-3-phosphate + Palmitate  (cytosol_0)
   Genes: Photobacterium_phosphoreum_MAG_01__testmultiplegenomes.RAST.CDS.77

40. glycerol-3-phosphate dehydrogenase (menaquinone-8) (rxn08557_c0), EC 1.1.99.5
   Glycerol-3-phosphate + Menaquinone 8 => Glycerone-phosphate + Menaquinol 8  (cytosol_0)
   Genes: Photobacterium_phosphoreum_MAG_01__testmultiplegenomes.RAST.CDS.100

41. fumarate reductase (rxn08527_c0), EC 1.3.99.1
   Fumarate + Menaquinol 8 <=> Succinate + Menaquinone 8  (cytosol_0)
   Genes: Photobacterium_phosphoreum_MAG_01__testmultiplegenomes.RAST.CDS.391 and Photobacterium_phosphoreum_MAG_01__testmultiplegenomes.RAST.CDS.392

42. fumarate reductase (rxn08528_c0), EC 1.3.99.1
   Fumarate + 2-Demethylmenaquinol 8 <=> Succinate + 2-Demethylmenaquinone 8  (cytosol_0)
   Genes: Photobacterium_phosphoreum_MAG_01__testmultiplegenomes.RAST.CDS.392 and Photobacterium_phosphoreum_MAG_01__testmultiplegenomes.RAST.CDS.391

43. protoporphyrinogen oxidase (anaerobic) (rxn09180_c0), EC 1.3.3.4
   3 Fumarate + ProtoporphyrinogenIX <=> 3 Succinate + Protoporphyrin  (cytosol_0)
   Genes: Photobacterium_phosphoreum_MAG_01__testmultiplegenomes.RAST.CDS.851

44. quinone reductase (rxn08976_c0), EC 1.6.5.2, 1.6.5.3
   NADH + H+ + 2-Demethylmenaquinone 8 => NAD + 2-Demethylmenaquinol 8  (cytosol_0)
   Genes: Photobacterium_phosphoreum_MAG_01__testmultiplegenomes.RAST.CDS.843

45. NADH dehydrogenase (menaquinone-8 & 0 protons) (rxn08971_c0), EC 1.6.5.3
   NADH + H+ + Menaquinone 8 => NAD + Menaquinol 8  (cytosol_0)
   Genes: Photobacterium_phosphoreum_MAG_01__testmultiplegenomes.RAST.CDS.843

46. anteisopentadecanoyl-glycerol-3-phosphate O-acyltransferase (rxn10209_c0), EC 2.3.1.15
   Glycerol-3-phosphate + fa4coa => CoA + 1-anteisopentadecanoyl-sn-glycerol 3-phosphate  (cytosol_0)
   Genes: Photobacterium_phosphoreum_MAG_01__testmultiplegenomes.RAST.CDS.104

47. isoheptadecanoyl-glycerol-3-phosphate O-acyltransferase (rxn10205_c0), EC 2.3.1.15
   Glycerol-3-phosphate + fa11coa => CoA + 1-isoheptadecanoyl-sn-glycerol 3-phosphate  (cytosol_0)
   Genes: Photobacterium_phosphoreum_MAG_01__testmultiplegenomes.RAST.CDS.104

48. Lysophospholipase L2 (2-acylglycerophosphotidate, n-C12:0) (rxn08817_c0), EC 3.1.1.5
   H2O + 2-dodecanoyl-sn-glycerol 3-phosphate <=> 2 H+ + Glycerol-3-phosphate + ddca  (cytosol_0)
   Genes: Photobacterium_phosphoreum_MAG_01__testmultiplegenomes.RAST.CDS.77

49. Lysophospholipase L1 (2-acylglycerophosphotidate, n-C12:0) (periplasm) (rxn08796_c0), EC 3.1.1.5
   H2O + 1-dodecanoyl-sn-glycerol 3-phosphate <=> H+ + Glycerol-3-phosphate + ddca  (cytosol_0)
   Genes: Photobacterium_phosphoreum_MAG_01__testmultiplegenomes.RAST.CDS.77

50. Lysophospholipase L2 (2-acylglycerophosphotidate, n-C18:1) (rxn08823_c0), EC 3.1.1.5
   H2O + 2-octadec-11-enoyl-sn-glycerol 3-phosphate <=> 2 H+ + Glycerol-3-phosphate + octadecenoate  (cytosol_0)
   Genes: Photobacterium_phosphoreum_MAG_01__testmultiplegenomes.RAST.CDS.77

51. Lysophospholipase L1 (2-acylglycerophosphotidate, n-C18:1) (periplasm) (rxn08802_c0), EC 3.1.1.5
   H2O + 1-octadec-11-enoyl-sn-glycerol 3-phosphate <=> 2 H+ + Glycerol-3-phosphate + octadecenoate  (cytosol_0)
   Genes: Photobacterium_phosphoreum_MAG_01__testmultiplegenomes.RAST.CDS.77

52. glycerol-3-phosphate acyltransferase (C18:0) (rxn08551_c0), EC 2.3.1.15
   H+ + Glycerol-3-phosphate + Octadecanoyl-ACP => ACP + 1-octadecanoyl-sn-glycerol 3-phosphate  (cytosol_0)
   Genes: Photobacterium_phosphoreum_MAG_01__testmultiplegenomes.RAST.CDS.104

53. acyl-[acyl-carrier-protein] synthetase  (n-C16:1) (rxn08017_c0), EC 6.2.1.20
   ATP + ACP + hexadecenoate => PPi + AMP + 2 H+ + Hexadecenoyl-ACP  (cytosol_0)
   Genes: Photobacterium_phosphoreum_MAG_01__testmultiplegenomes.RAST.CDS.585

54. glycerol-3-phosphate acyltransferase (C16:1) (rxn08550_c0), EC 2.3.1.15
   2 H+ + Glycerol-3-phosphate + Hexadecenoyl-ACP => ACP + 1-hexadec-9-enoyl-sn-glycerol 3-phosphate  (cytosol_0)
   Genes: Photobacterium_phosphoreum_MAG_01__testmultiplegenomes.RAST.CDS.104

55. palmitate acyl carrier protein ligase (rxn08016_c0), EC 6.2.1.20
   ATP + Palmitate + ACP => PPi + AMP + 2 H+ + Palmitoyl-ACP  (cytosol_0)
   Genes: Photobacterium_phosphoreum_MAG_01__testmultiplegenomes.RAST.CDS.585

56. glycerol-3-phosphate acyltransferase (C16:0) (rxn08549_c0), EC 2.3.1.15
   2 H+ + Glycerol-3-phosphate + Palmitoyl-ACP => ACP + 1-hexadecanoyl-sn-glycerol 3-phosphate  (cytosol_0)
   Genes: Photobacterium_phosphoreum_MAG_01__testmultiplegenomes.RAST.CDS.104

57. acyl-[acyl-carrier-protein] synthetase  (n-C8:0) (rxn08022_c0), EC 6.2.1.20, 6.2.1.47
   ATP + octanoate + ACP => PPi + AMP + H+ + Octanoyl-ACP  (cytosol_0)
   Genes: Photobacterium_phosphoreum_MAG_01__testmultiplegenomes.RAST.CDS.585

58. laurate acyl carrier protein ligase (rxn08020_c0), EC 6.2.1.20
   ATP + ddca + ACP => PPi + AMP + H+ + Dodecanoyl-ACP  (cytosol_0)
   Genes: Photobacterium_phosphoreum_MAG_01__testmultiplegenomes.RAST.CDS.585

59. glycerol-3-phosphate acyltransferase (C12:0) (rxn08546_c0), EC 2.3.1.15
   Glycerol-3-phosphate + Dodecanoyl-ACP => ACP + 1-dodecanoyl-sn-glycerol 3-phosphate  (cytosol_0)
   Genes: Photobacterium_phosphoreum_MAG_01__testmultiplegenomes.RAST.CDS.104

60. Acyl carrier protein acetyltransferase (rxn05457_c0)
   ACP + Myristoyl-CoA => CoA + Myristoyl-ACP  (cytosol_0)
   Genes: unknown gene

61. 1-tetradecanoyl-sn-glycerol 3-phosphate O-acyltransferase (n-C14:0) (rxn08084_c0), EC 2.3.1.51
   H+ + Myristoyl-ACP + 1-tetradecanoyl-sn-glycerol 3-phosphate => ACP + 1,2-ditetradecanoyl-sn-glycerol 3-phosphate  (cytosol_0)
   Genes: Photobacterium_phosphoreum_MAG_01__testmultiplegenomes.RAST.CDS.1058

62. CDP-diacylglycerol synthetase (n-C14:0) (rxn08307_c0), EC 2.7.7.41
   CTP + 1,2-ditetradecanoyl-sn-glycerol 3-phosphate => PPi + H+ + CDP-1,2-ditetradecanoylglycerol  (cytosol_0)
   Genes: Photobacterium_phosphoreum_MAG_01__testmultiplegenomes.RAST.CDS.523

63. Phosphatidylserine syntase (n-C14:0) (rxn09206_c0), EC 2.7.8.8
   L-Serine + CDP-1,2-ditetradecanoylglycerol => CMP + 2 H+ + phosphatidylserine ditetradecanoyl  (cytosol_0)
   Genes: Photobacterium_phosphoreum_MAG_01__testmultiplegenomes.RAST.CDS.471

64. Phosphatidylserine decarboxylase (n-C14:0) (rxn09198_c0), EC 4.1.1.65
   2 H+ + phosphatidylserine ditetradecanoyl => CO2 + phosphatidylethanolamine ditetradecanoyl  (cytosol_0)
   Genes: Photobacterium_phosphoreum_MAG_01__testmultiplegenomes.RAST.CDS.386

65. glycerol-3-phosphate acyltransferase (C14:0) (rxn08547_c0), EC 2.3.1.15
   Glycerol-3-phosphate + Myristoyl-ACP => ACP + 1-tetradecanoyl-sn-glycerol 3-phosphate  (cytosol_0)
   Genes: Photobacterium_phosphoreum_MAG_01__testmultiplegenomes.RAST.CDS.104

66. Lysophospholipase L1 (2-acylglycerophosphotidate, n-C14:0) (periplasm) (rxn08797_c0), EC 3.1.1.5
   H2O + 1-tetradecanoyl-sn-glycerol 3-phosphate <=> H+ + Glycerol-3-phosphate + Myristic acid  (cytosol_0)
   Genes: Photobacterium_phosphoreum_MAG_01__testmultiplegenomes.RAST.CDS.77

67. Lysophospholipase L2 (2-acylglycerophosphotidate, n-C18:0) (rxn08822_c0), EC 3.1.1.5
   H2O + 2-octadecanoyl-sn-glycerol 3-phosphate <=> 2 H+ + Glycerol-3-phosphate + ocdca  (cytosol_0)
   Genes: Photobacterium_phosphoreum_MAG_01__testmultiplegenomes.RAST.CDS.77

68. isopentadecanoyl-glycerol-3-phosphate O-acyltransferase (rxn10208_c0), EC 2.3.1.15
   Glycerol-3-phosphate + fa3coa => CoA + 1-isopentadecanoyl-sn-glycerol 3-phosphate  (cytosol_0)
   Genes: Photobacterium_phosphoreum_MAG_01__testmultiplegenomes.RAST.CDS.104

69. Lysophospholipase L1 (2-acylglycerophosphotidate, n-C18:0) (periplasm) (rxn08801_c0), EC 3.1.1.5
   H2O + 1-octadecanoyl-sn-glycerol 3-phosphate <=> H+ + Glycerol-3-phosphate + ocdca  (cytosol_0)
   Genes: Photobacterium_phosphoreum_MAG_01__testmultiplegenomes.RAST.CDS.77

70. Lysophospholipase L2 (2-acylglycerophosphotidate, n-C16:1) (rxn08821_c0), EC 3.1.1.5
   H2O + 2-hexadec-9-enoyl-sn-glycerol 3-phosphate <=> 2 H+ + Glycerol-3-phosphate + hexadecenoate  (cytosol_0)
   Genes: Photobacterium_phosphoreum_MAG_01__testmultiplegenomes.RAST.CDS.77

71. Lysophospholipase L2 (2-acylglycerophosphotidate, n-C16:0) (rxn08820_c0), EC 3.1.1.5
   H2O + 2-hexadecanoyl-sn-glycerol 3-phosphate <=> 2 H+ + Glycerol-3-phosphate + Palmitate  (cytosol_0)
   Genes: Photobacterium_phosphoreum_MAG_01__testmultiplegenomes.RAST.CDS.77

72. isotetradecanoyl-glycerol-3-phosphate O-acyltransferase (rxn10207_c0), EC 2.3.1.15
   Glycerol-3-phosphate + fa1coa => CoA + 1-isotetradecanoyl-sn-glycerol 3-phosphate  (cytosol_0)
   Genes: Photobacterium_phosphoreum_MAG_01__testmultiplegenomes.RAST.CDS.104

73. myristoyl-glycerol-3-phosphate O-acyltransferase (rxn10203_c0), EC 2.3.1.15
   Glycerol-3-phosphate + Myristoyl-CoA => CoA + 1-tetradecanoyl-sn-glycerol 3-phosphate  (cytosol_0)
   Genes: Photobacterium_phosphoreum_MAG_01__testmultiplegenomes.RAST.CDS.104

74. glycerol-3-phosphate acyltransferase (C18:1) (rxn08552_c0), EC 2.3.1.15
   2 H+ + Glycerol-3-phosphate + Octadecenoyl-ACP => ACP + 1-octadec-11-enoyl-sn-glycerol 3-phosphate  (cytosol_0)
   Genes: Photobacterium_phosphoreum_MAG_01__testmultiplegenomes.RAST.CDS.104

75. 1-octadec-7-enoyl-sn-glycerol 3-phosphate O-acyltransferase (n-C18:1) (rxn08089_c0), EC 2.3.1.51
   H+ + Octadecenoyl-ACP + 1-octadec-11-enoyl-sn-glycerol 3-phosphate => ACP + 1,2-dioctadec-11-enoyl-sn-glycerol 3-phosphate  (cytosol_0)
   Genes: Photobacterium_phosphoreum_MAG_01__testmultiplegenomes.RAST.CDS.1058

76. CDP-diacylglycerol synthetase (n-C18:1) (rxn08312_c0), EC 2.7.7.41
   CTP + 1,2-dioctadec-11-enoyl-sn-glycerol 3-phosphate => PPi + H+ + CDP-1,2-dioctadec-11-enoylglycerol  (cytosol_0)
   Genes: Photobacterium_phosphoreum_MAG_01__testmultiplegenomes.RAST.CDS.523

77. Phosphatidylserine syntase (n-C18:1) (rxn09211_c0), EC 2.7.8.8
   L-Serine + CDP-1,2-dioctadec-11-enoylglycerol => CMP + 2 H+ + phosphatidylserine dioctadec-11-enoyl  (cytosol_0)
   Genes: Photobacterium_phosphoreum_MAG_01__testmultiplegenomes.RAST.CDS.471

78. Phosphatidylserine decarboxylase (n-C18:1) (rxn09203_c0), EC 4.1.1.65
   2 H+ + phosphatidylserine dioctadec-11-enoyl => CO2 + phosphatidylethanolamine dioctadec-11-enoyl  (cytosol_0)
   Genes: Photobacterium_phosphoreum_MAG_01__testmultiplegenomes.RAST.CDS.386

79. Lysophospholipase L2 (2-acylglycerophosphotidate, n-C14:0) (rxn08818_c0), EC 3.1.1.5
   H2O + 2-tetradecanoyl-sn-glycerol 3-phosphate <=> 2 H+ + Glycerol-3-phosphate + Myristic acid  (cytosol_0)
   Genes: Photobacterium_phosphoreum_MAG_01__testmultiplegenomes.RAST.CDS.77

80. glycerol-3-phosphate acyltransferase (C14:1) (rxn08548_c0), EC 2.3.1.15
   2 H+ + Glycerol-3-phosphate + Tetradecenoyl-ACP => ACP + 1-tetradec-7-enoyl-sn-glycerol 3-phosphate  (cytosol_0)
   Genes: Photobacterium_phosphoreum_MAG_01__testmultiplegenomes.RAST.CDS.104

81. Lysophospholipase L1 (2-acylglycerophosphotidate, n-C14:1) (periplasm) (rxn08798_c0), EC 3.1.1.5
   H2O + 1-tetradec-7-enoyl-sn-glycerol 3-phosphate => 2 H+ + Glycerol-3-phosphate + tetradecenoate  (cytosol_0)
   Genes: Photobacterium_phosphoreum_MAG_01__testmultiplegenomes.RAST.CDS.77

82. anteisoheptadecanoyl-glycerol-3-phosphate O-acyltransferase (rxn10206_c0), EC 2.3.1.15
   Glycerol-3-phosphate + fa12coa => CoA + 1-anteisoheptadecanoyl-sn-glycerol 3-phosphate  (cytosol_0)
   Genes: Photobacterium_phosphoreum_MAG_01__testmultiplegenomes.RAST.CDS.104

83. glycerol 3 phosphate acyl coa acyltransferase 16 0 (rxn10202_c0), EC 2.3.1.15
   H+ + Glycerol-3-phosphate + Palmitoyl-CoA => CoA + 1-hexadecanoyl-sn-glycerol 3-phosphate  (cytosol_0)
   Genes: Photobacterium_phosphoreum_MAG_01__testmultiplegenomes.RAST.CDS.104

84. Lysophospholipase L1 (2-acylglycerophosphotidate, n-C16:1) (periplasm) (rxn08800_c0), EC 3.1.1.5
   H2O + 1-hexadec-9-enoyl-sn-glycerol 3-phosphate <=> 2 H+ + Glycerol-3-phosphate + hexadecenoate  (cytosol_0)
   Genes: Photobacterium_phosphoreum_MAG_01__testmultiplegenomes.RAST.CDS.77

85. Phosphatidylglycerol synthase (n-C18:0) (rxn09113_c0), EC 2.7.8.5
   CDP-1,2-dioctadecanoylglycerol + Glycerol-3-phosphate => Phosphatidylglycerophosphate dioctadecanoyl + CMP  (cytosol_0)
   Genes: unknown gene

86. phosphatidylglycerol phosphate phosphatase (n-C18:0) (rxn09106_c0), EC 3.1.3.27
   H2O + Phosphatidylglycerophosphate dioctadecanoyl => Phosphate + H+ + Phosphatidylglycerol dioctadecanoyl  (cytosol_0)
   Genes: Photobacterium_phosphoreum_MAG_01__testmultiplegenomes.RAST.CDS.733

87. stearoyl-cardiolipin synthase (rxn10336_c0)
   2 Phosphatidylglycerol dioctadecanoyl => Stearoylcardiolipin (B. subtilis) + Glycerol  (cytosol_0)
   Genes: unknown gene

88. Lysophospholipase L1 (2-acylglycerophosphoglycerol, n-C16:1) (periplasm) (rxn08814_c0), EC 3.1.1.5
   H2O + 1-Acyl-sn-glycero-3-phosphoglycerol hexadec-9-enoyl <=> H+ + Glycerophosphoglycerol + hexadecenoate  (cytosol_0)
   Genes: Photobacterium_phosphoreum_MAG_01__testmultiplegenomes.RAST.CDS.77

89. Lysophospholipase L2 (2-acylglycerophosphoglycerol, n-C12:0) (rxn08845_c0), EC 3.1.1.5
   H2O + 2-Acyl-sn-glycero-3-phosphoglycerol dodecanoyl <=> H+ + ddca + Glycerophosphoglycerol  (cytosol_0)
   Genes: Photobacterium_phosphoreum_MAG_01__testmultiplegenomes.RAST.CDS.77

90. Lysophospholipase L1 (2-acylglycerophosphoethanolamine, n-C12:0) (periplasm) (rxn08803_c0), EC 3.1.1.5
   H2O + 1-Acyl-sn-glycero-3-phosphoethanolamine dodecanoyl <=> H+ + Glycerophosphoethanolamine + ddca  (cytosol_0)
   Genes: Photobacterium_phosphoreum_MAG_01__testmultiplegenomes.RAST.CDS.77

91. Lysophospholipase L2 (2-acylglycerophosphoethanolamine, n-C18:1) (rxn08844_c0), EC 3.1.1.5
   H2O + 2-Acyl-sn-glycero-3-phosphoethanolamine octadec-11-enoyl <=> H+ + Glycerophosphoethanolamine + octadecenoate  (cytosol_0)
   Genes: Photobacterium_phosphoreum_MAG_01__testmultiplegenomes.RAST.CDS.77

92. Lysophospholipase L2 (2-acylglycerophosphoethanolamine, n-C14:0) (rxn08839_c0), EC 3.1.1.5
   H2O + 2-Acyl-sn-glycero-3-phosphoethanolamine tetradecanoyl <=> H+ + Glycerophosphoethanolamine + Myristic acid  (cytosol_0)
   Genes: Photobacterium_phosphoreum_MAG_01__testmultiplegenomes.RAST.CDS.77

93. Lysophospholipase L2 (2-acylglycerophosphoethanolamine, n-C18:0) (rxn08843_c0), EC 3.1.1.5
   H2O + 2-Acyl-sn-glycero-3-phosphoethanolamine (n-C18:0) <=> H+ + Glycerophosphoethanolamine + ocdca  (cytosol_0)
   Genes: Photobacterium_phosphoreum_MAG_01__testmultiplegenomes.RAST.CDS.77

94. Lysophospholipase L1 (2-acylglycerophosphoethanolamine, n-C14:0) (periplasm) (rxn08804_c0), EC 3.1.1.5
   H2O + 1-Acyl-sn-glycero-3-phosphoethanolamine tetradecanoyl <=> H+ + Glycerophosphoethanolamine + Myristic acid  (cytosol_0)
   Genes: Photobacterium_phosphoreum_MAG_01__testmultiplegenomes.RAST.CDS.77

95. Lysophospholipase L1 (2-acylglycerophosphoethanolamine, n-C16:0) (periplasm) (rxn08806_c0), EC 3.1.1.5
   H2O + 1-Acyl-sn-glycero-3-phosphoethanolamine hexadecanoyl <=> H+ + Palmitate + Glycerophosphoethanolamine  (cytosol_0)
   Genes: Photobacterium_phosphoreum_MAG_01__testmultiplegenomes.RAST.CDS.77

96. 2-acyl-glycerophospho-glycerol acyltransferase (n-C16:0) (rxn07963_c0), EC 2.3.1.40
   ATP + Palmitate + 2-Acyl-sn-glycero-3-phosphoglycerol hexadecanoyl => PPi + AMP + H+ + Phosphatidylglycerol dihexadecanoyl  (cytosol_0)
   Genes: Photobacterium_phosphoreum_MAG_01__testmultiplegenomes.RAST.CDS.585

97. apolipoprotein N-acyltransferase (phosphatidylglycerol, periplasm) (rxn08120_c0)
   applipoprotein + Phosphatidylglycerol dihexadecanoyl <=> H+ + Lipoprotein + 2-Acyl-sn-glycero-3-phosphoglycerol hexadecanoyl  (cytosol_0)
   Genes: Photobacterium_phosphoreum_MAG_01__testmultiplegenomes.RAST.CDS.669

98. apolipoprotein N-acyltransferase (phosphatidylethanolamine, periplasm) (rxn08119_c0)
   applipoprotein + phosphatidylethanolamine dihexadecanoyl <=> H+ + Lipoprotein + 2-Acyl-sn-glycero-3-phosphoethanolamine (n-C16:0)  (cytosol_0)
   Genes: Photobacterium_phosphoreum_MAG_01__testmultiplegenomes.RAST.CDS.669

99. 2-acyl-glycerophospho-ethanolamine acyltransferase (n-C16:0) (rxn07949_c0), EC 2.3.1.40
   ATP + Palmitate + 2-Acyl-sn-glycero-3-phosphoethanolamine (n-C16:0) => PPi + AMP + H+ + phosphatidylethanolamine dihexadecanoyl  (cytosol_0)
   Genes: Photobacterium_phosphoreum_MAG_01__testmultiplegenomes.RAST.CDS.585

100. Lysophospholipase L2 (2-acylglycerophosphoglycerol, n-C16:0) (rxn08848_c0), EC 3.1.1.5
   H2O + 2-Acyl-sn-glycero-3-phosphoglycerol hexadecanoyl <=> H+ + Palmitate + Glycerophosphoglycerol  (cytosol_0)
   Genes: Photobacterium_phosphoreum_MAG_01__testmultiplegenomes.RAST.CDS.77

101. Lysophospholipase L1 (2-acylglycerophosphoglycerol, n-C16:0) (periplasm) (rxn08813_c0), EC 3.1.1.5
   H2O + 1-Acyl-sn-glycero-3-phosphoglycerol hexadecanoyl <=> H+ + Palmitate + Glycerophosphoglycerol  (cytosol_0)
   Genes: Photobacterium_phosphoreum_MAG_01__testmultiplegenomes.RAST.CDS.77

102. Lysophospholipase L1 (2-acylglycerophosphoglycerol, n-C18:0) (periplasm) (rxn08815_c0), EC 3.1.1.5
   H2O + 1-Acyl-sn-glycero-3-phosphoglycerol octadecanoyl <=> H+ + ocdca + Glycerophosphoglycerol  (cytosol_0)
   Genes: Photobacterium_phosphoreum_MAG_01__testmultiplegenomes.RAST.CDS.77

103. 2-acyl-glycerophospho-ethanolamine acyltransferase (n-C18:0) (rxn07951_c0), EC 2.3.1.40
   ATP + ocdca + 2-Acyl-sn-glycero-3-phosphoethanolamine (n-C18:0) => PPi + AMP + H+ + phosphatidylethanolamine dioctadecanoyl  (cytosol_0)
   Genes: Photobacterium_phosphoreum_MAG_01__testmultiplegenomes.RAST.CDS.585

104. 2-acyl-glycerophospho-glycerol acyltransferase (n-C18:0) (rxn07965_c0), EC 2.3.1.40
   ATP + ocdca + 2-Acyl-sn-glycero-3-phosphoglycerol octadecanoyl => PPi + AMP + H+ + Phosphatidylglycerol dioctadecanoyl  (cytosol_0)
   Genes: Photobacterium_phosphoreum_MAG_01__testmultiplegenomes.RAST.CDS.585

105. Lysophospholipase L2 (2-acylglycerophosphoglycerol, n-C18:0) (rxn08850_c0), EC 3.1.1.5
   H2O + 2-Acyl-sn-glycero-3-phosphoglycerol octadecanoyl <=> H+ + ocdca + Glycerophosphoglycerol  (cytosol_0)
   Genes: Photobacterium_phosphoreum_MAG_01__testmultiplegenomes.RAST.CDS.77

106. Lysophospholipase L1 (2-acylglycerophosphoglycerol, n-C14:1) (periplasm) (rxn08812_c0), EC 3.1.1.5
   H2O + 1-Acyl-sn-glycero-3-phosphoglycerol tetradec-7-enoyl <=> H+ + Glycerophosphoglycerol + tetradecenoate  (cytosol_0)
   Genes: Photobacterium_phosphoreum_MAG_01__testmultiplegenomes.RAST.CDS.77

107. Lysophospholipase L2 (2-acylglycerophosphoglycerol, n-C14:0) (rxn08846_c0), EC 3.1.1.5
   H2O + 2-Acyl-sn-glycero-3-phosphoglycerol tetradecanoyl <=> H+ + Glycerophosphoglycerol + Myristic acid  (cytosol_0)
   Genes: Photobacterium_phosphoreum_MAG_01__testmultiplegenomes.RAST.CDS.77

108. Lysophospholipase L2 (2-acylglycerophosphoglycerol, n-C18:1) (rxn08851_c0), EC 3.1.1.5
   H2O + 2-Acyl-sn-glycero-3-phosphoglycerol octadec-11-enoyl <=> H+ + Glycerophosphoglycerol + octadecenoate  (cytosol_0)
   Genes: Photobacterium_phosphoreum_MAG_01__testmultiplegenomes.RAST.CDS.77

109. Lysophospholipase L1 (2-acylglycerophosphoglycerol, n-C12:0) (periplasm) (rxn08810_c0), EC 3.1.1.5
   H2O + 1-Acyl-sn-glycero-3-phosphoglycerol dodecanoyl <=> H+ + ddca + Glycerophosphoglycerol  (cytosol_0)
   Genes: Photobacterium_phosphoreum_MAG_01__testmultiplegenomes.RAST.CDS.77

110. Lysophospholipase L1 (2-acylglycerophosphoglycerol, n-C14:0) (periplasm) (rxn08811_c0), EC 3.1.1.5
   H2O + 1-Acyl-sn-glycero-3-phosphoglycerol tetradecanoyl <=> H+ + Glycerophosphoglycerol + Myristic acid  (cytosol_0)
   Genes: Photobacterium_phosphoreum_MAG_01__testmultiplegenomes.RAST.CDS.77

111. Lysophospholipase L1 (2-acylglycerophosphoglycerol, n-C18:1) (periplasm) (rxn08816_c0), EC 3.1.1.5
   H2O + 1-Acyl-sn-glycero-3-phosphoglycerol octadec-11-enoyl <=> H+ + Glycerophosphoglycerol + octadecenoate  (cytosol_0)
   Genes: Photobacterium_phosphoreum_MAG_01__testmultiplegenomes.RAST.CDS.77

112. Lysophospholipase L2 (2-acylglycerophosphoglycerol, n-C16:1) (rxn08849_c0), EC 3.1.1.5
   H2O + 2-Acyl-sn-glycero-3-phosphoglycerol hexadec-9-enoyl <=> H+ + Glycerophosphoglycerol + hexadecenoate  (cytosol_0)
   Genes: Photobacterium_phosphoreum_MAG_01__testmultiplegenomes.RAST.CDS.77

113. 2-acyl-glycerophospho-glycerol acyltransferase (n-C16:1) (rxn07964_c0), EC 2.3.1.40
   ATP + hexadecenoate + 2-Acyl-sn-glycero-3-phosphoglycerol hexadec-9-enoyl => PPi + AMP + H+ + Phosphatidylglycerol dihexadec-9-enoyl  (cytosol_0)
   Genes: Photobacterium_phosphoreum_MAG_01__testmultiplegenomes.RAST.CDS.585

114. fatty-acid--CoA ligase (hexadecenoate), peroxisomal (rxn09450_c0)
   ATP + CoA + hexadecenoate => PPi + AMP + Hexadecenoyl-CoA  (cytosol_0)
   Genes: Photobacterium_phosphoreum_MAG_01__testmultiplegenomes.RAST.CDS.1089

115. Lysophospholipase L2 (2-acylglycerophosphoethanolamine, n-C16:1) (rxn08842_c0), EC 3.1.1.5
   H2O + 2-Acyl-sn-glycero-3-phosphoethanolamine hexadec-9-enoyl <=> H+ + Glycerophosphoethanolamine + hexadecenoate  (cytosol_0)
   Genes: Photobacterium_phosphoreum_MAG_01__testmultiplegenomes.RAST.CDS.77

116. Lysophospholipase L1 (2-acylglycerophosphoethanolamine, n-C14:1) (periplasm) (rxn08805_c0), EC 3.1.1.5
   H2O + 1-Acyl-sn-glycero-3-phosphoethanolamine tetradec-7-enoyl <=> H+ + Glycerophosphoethanolamine + tetradecenoate  (cytosol_0)
   Genes: Photobacterium_phosphoreum_MAG_01__testmultiplegenomes.RAST.CDS.77

117. 2-acyl-glycerophospho-ethanolamine acyltransferase (n-C14:1) (rxn07948_c0), EC 2.3.1.40
   ATP + tetradecenoate + 2-Acyl-sn-glycero-3-phosphoethanolamine tetradec-7-enoyl => PPi + AMP + H+ + phosphatidylethanolamine ditetradec-7-enoyl  (cytosol_0)
   Genes: Photobacterium_phosphoreum_MAG_01__testmultiplegenomes.RAST.CDS.585

118. 2-acyl-glycerophospho-glycerol acyltransferase (n-C18:1) (rxn07966_c0), EC 2.3.1.40
   ATP + octadecenoate + 2-Acyl-sn-glycero-3-phosphoglycerol octadec-11-enoyl => PPi + AMP + H+ + Phosphatidylglycerol dioctadec-11-enoyl  (cytosol_0)
   Genes: Photobacterium_phosphoreum_MAG_01__testmultiplegenomes.RAST.CDS.585

119. 2-acyl-glycerophospho-ethanolamine acyltransferase (n-C18:1) (rxn07952_c0), EC 2.3.1.40
   ATP + octadecenoate + 2-Acyl-sn-glycero-3-phosphoethanolamine octadec-11-enoyl => PPi + AMP + H+ + phosphatidylethanolamine dioctadec-11-enoyl  (cytosol_0)
   Genes: Photobacterium_phosphoreum_MAG_01__testmultiplegenomes.RAST.CDS.585